Pathway: Tyrosine metabolism - Aeromonas oralensis
KEGG pathway aoj00350
Organism: Aeromonas oralensis (Prokaryotes > Bacteria > other Gammaproteobacteria > Aeromonas)
The steps and any description are KEGG's general ones. This genome's genes are matched to them by orthology.
Only part of this genome's gene assignments is listed here.
Class: Metabolism > Amino acid metabolism

Reactions
* L-Tyrosine <=> 3-(4-Hydroxyphenyl)pyruvate. L-Tyrosine + 2-Oxoglutarate <=> 3-(4-Hydroxyphenyl)pyruvate + L-Glutamate (R00734, EC 2.6.1.9). Catalysed by histidinol-phosphate aminotransferase: hisC (ACPDZI_10715).
* 4-Maleylacetoacetate <=> 4-Fumarylacetoacetate (R03181, EC 5.2.1.2). Catalysed by maleylacetoacetate isomerase: maiA (ACPDZI_13490).
* 4-Fumarylacetoacetate => Acetoacetate + Fumarate. Acetoacetate + Fumarate <=> 4-Fumarylacetoacetate + H2O (R01364, EC 3.7.1.2). Catalysed by fumarylacetoacetate (FAA) hydrolase: ACPDZI_13495.
* Succinate semialdehyde => Succinate. Succinate semialdehyde + NAD+ + H2O <=> Succinate + NADH + H+ (R00713, EC 1.2.1.16). Catalysed by succinate-semialdehyde dehydrogenase / glutarate-semialdehyde dehydrogenase: ACPDZI_15340.
* Succinate semialdehyde => Succinate. Succinate semialdehyde + NADP+ + H2O <=> Succinate + NADPH + H+ (R00714, EC 1.2.1.16, 1.2.1.79). Catalysed by succinate-semialdehyde dehydrogenase / glutarate-semialdehyde dehydrogenase: ACPDZI_15340.
* 3,4-Dihydroxyphenylethyleneglycol <=> 3,4-Dihydroxymandelaldehyde. 3,4-Dihydroxyphenylethyleneglycol + NAD+ <=> 3,4-Dihydroxymandelaldehyde + NADH + H+ (R04880, EC 1.1.1.1). Catalysed by alcohol dehydrogenase: ACPDZI_07255; acetaldehyde dehydrogenase / alcohol dehydrogenase: adhE (ACPDZI_23490).
